Organism: Drosophila virilis. Proteins placed by automatic annotation (unreviewed entries).

Member: 2-methoxy-6-polyprenyl-1,4-benzoquinol methylase (EC 2.1.1.201). Genes: Dvir\GJ16746 (Dvir_GJ16746, B4M849)
  a 2-methoxy-6-(all-trans-polyprenyl)benzene-1,4-diol + S-adenosyl-L-methionine = a 5-methoxy-2-methyl-3-(all-trans-polyprenyl)benzene-1,4-diol + S-adenosyl-L-homocysteine + H(+) [RHEA:28286]
Member: 3-demethylubiquinol 3-O-methyltransferase (EC 2.1.1.64); polyprenyldihydroxybenzoate methyltransferase (EC 2.1.1.114). Genes: Dvir\GJ16285 (Dvir_GJ16285, B4MDN6)
  a 3-demethylubiquinol + S-adenosyl-L-methionine = a ubiquinol + S-adenosyl-L-homocysteine + H(+) [RHEA:44380]
  a 3-demethylubiquinone + S-adenosyl-L-methionine = a ubiquinone + S-adenosyl-L-homocysteine [RHEA:81215]
  a 3,4-dihydroxy-5-(all-trans-polyprenyl)benzoate + S-adenosyl-L-methionine = a 4-hydroxy-3-methoxy-5-(all-trans-polyprenyl)benzoate + S-adenosyl-L-homocysteine + H(+) [RHEA:44452]
Member: 4-hydroxybenzoate polyprenyltransferase (EC 2.5.1.39). Genes: Dvir\GJ22752 (Dvir_GJ22752, B4LYP0)
  an all-trans-polyprenyl diphosphate + 4-hydroxybenzoate = a 4-hydroxy-3-(all-trans-polyprenyl)benzoate + diphosphate [RHEA:44504]
  all-trans-decaprenyl diphosphate + 4-hydroxybenzoate = 4-hydroxy-3-(all-trans-decaprenyl)benzoate + diphosphate [RHEA:44564]
  all-trans-nonaprenyl diphosphate + 4-hydroxybenzoate = 4-hydroxy-3-(all-trans-nonaprenyl)benzoate + diphosphate [RHEA:17709]
Member: 3-demethoxyubiquinol 3-hydroxylase (EC 1.14.99.60). Genes: Dvir\GJ16885 (Dvir_GJ16885, B4M6Z8)
  a 5-methoxy-2-methyl-3-(all-trans-polyprenyl)benzene-1,4-diol + AH2 + O2 = a 3-demethylubiquinol + A + H2O [RHEA:50908]
Member: 4-hydroxy-3-polyprenylbenzoate 5-hydroxylase (EC 1.14.15.45); 2-methoxy-6-polyprenylphenol 4-hydroxylase (EC 1.14.15.46). Genes: Dvir\GJ17820 (Dvir_GJ17820, B4LU17)
  a 4-hydroxy-3-(all-trans-polyprenyl)benzoate + 2 reduced [2Fe-2S]-[ferredoxin] + O2 + 2 H(+) = a 3,4-dihydroxy-5-(all-trans-polyprenyl)benzoate + 2 oxidized [2Fe-2S]-[ferredoxin] + H2O [RHEA:81195]
  a 2-methoxy-6-(all-trans-polyprenyl)phenol + 2 reduced [2Fe-2S]-[ferredoxin] + O2 + 2 H(+) = a 2-methoxy-6-(all-trans-polyprenyl)benzene-1,4-diol + 2 oxidized [2Fe-2S]-[ferredoxin] + H2O [RHEA:81183]
Other members. Genes: Dvir\GJ22111 (Dvir_GJ22111, B4LJH7)

Pathway: ubiquinone biosynthesis (cofactor biosynthesis) in Drosophila virilis.
